NAD(+) biosynthesis in Umboniibacter marinipuniceus

Class: Cofactor biosynthesis. Proteins placed by automatic annotation (unreviewed entries).

Sub-pathway: iminoaspartate from L-aspartate (oxidase route)
Step 1 of 1: L-aspartate oxidase (EC 1.4.3.16). Genes: DFR27_1769 (A0A3M0A715)
  L-aspartate + O2 = iminosuccinate + H2O2 [RHEA:25876]

Sub-pathway: quinolinate from L-kynurenine
Step 2 of 3: kynureninase (EC 3.7.1.3). Genes: kynU (DFR27_0491, A0A3M0ABK1)
  L-kynurenine + H2O = anthranilate + L-alanine + H(+) [RHEA:16813]
  3-hydroxy-L-kynurenine + H2O = 3-hydroxyanthranilate + L-alanine + H(+) [RHEA:25143]

Sub-pathway: nicotinate D-ribonucleotide from quinolinate
Step 1 of 1: nicotinate-nucleotide diphosphorylase (carboxylating) (EC 2.4.2.19). Genes: DFR27_1795 (A0A3M0AAD8)
  nicotinate beta-D-ribonucleotide + CO2 + diphosphate = quinolinate + 5-phospho-alpha-D-ribose 1-diphosphate + 2 H(+) [RHEA:12733]

Sub-pathway: deamido-NAD(+) from nicotinate D-ribonucleotide
Step 1 of 1: nicotinate-nucleotide adenylyltransferase (EC 2.7.7.18). Genes: nadD (DFR27_1403, A0A3M0A618)
  nicotinate beta-D-ribonucleotide + ATP + H(+) = deamido-NAD(+) + diphosphate [RHEA:22860]

Sub-pathway: NAD(+) from deamido-NAD(+) (L-Gln route)
Step 1 of 1: NAD(+) synthase (glutamine-hydrolyzing) (EC 6.3.5.1). Genes: nadE (DFR27_2319, A0A3M0A6F8)
  deamido-NAD(+) + L-glutamine + ATP + H2O = L-glutamate + AMP + diphosphate + NAD(+) + H(+) [RHEA:24384]

Not placed at a step:
Other members. Genes: DFR27_1684 (A0A3M0A8W2)
